A KEGG organism pathway
Organism: Virgibacillus natechei (Prokaryotes > Bacteria > Bacilli > Virgibacillus)
Projected from a reference pathway through KEGG orthologs, so not all of it need apply to this organism.
Only part of this genome's gene assignments is listed here.

## Interactions and regulation (reference wiring, genes placed by orthology)
- Orthophosphate is linked to the complex of pstB + pstA + pstC (relation type not given).
- L-Glutamine is linked to OLD84_05990 [glnP] (relation type not given).
- Orthophosphoric monoester is linked to the complex of phnC + phnE (relation type not given).
- Molybdate is linked to modB (relation type not given).
- Maltose/Maltodextrin is linked to ugpC (relation type not given).
- Betaine/Choline/L-Proline is linked to OLD84_15380 [proX] (relation type not given).
- Betaine/Choline/L-Proline is linked to the complex of OLD84_02575 [opuBD] + OLD84_02570 [opuC] (relation type not given).
- Galactose oligosaccharide/Cyclomaltodextrin/Maltodextrin is linked to ugpC (relation type not given).
- L-Valine/L-Leucine/L-Isoleucine is linked to OLD84_14345 [livG] (relation type not given).
- Melibiose/Raffinose/Isomaltotriose is linked to ugpC (relation type not given).
- Mannitol/D-Sorbitol is linked to ugpC (relation type not given).
- D-Methionine is linked to OLD84_12645 [metQ] (relation type not given).
- Sucrose/Maltose/alpha,alpha-Trehalose is linked to ugpC (relation type not given).
- Aldotetraouronic acid is linked to OLD84_16480 [lplC] (relation type not given).
- Dipeptide is linked to OLD84_17035 [dppC] (relation type not given).
- Cellobiose is linked to ugpC (relation type not given).
- alpha-1,5-L-Arabinobiose/alpha-1,5-L-Arabinotriose/alpha-1,5-L-Arabinotetraose is linked to the complex of ugpC + OLD84_16255 [araP] (relation type not given).
- Chitobiose is linked to ugpC (relation type not given).
- D-Glucose/D-Mannose is linked to ugpC (relation type not given).
- Adenosine/Inosine/Uridine is linked to OLD84_09320 [bmpA] (relation type not given).
- Zinc cation is linked to the complex of OLD84_12700 [znuC] + OLD84_00115 [znuA]/OLD84_00135 [znuA] (relation type not given).
- Zinc cation/Manganese/Fe2+ is linked to OLD84_02780 [troC] (relation type not given).
- AI-2/D-Ribose/D-Xylose is linked to OLD84_18395 [rbsC] (relation type not given).
- Cobalt ion is linked to OLD84_12830 [cbiO] (relation type not given).
- Nickel is linked to OLD84_12830 [cbiO] (relation type not given).
- Biotin is linked to OLD84_01535 [ecfA2] (relation type not given).

## Genes
- OLD84_14345: ABC transporter ATP-binding protein [K01995]
- OLD84_15380: glycine/betaine ABC transporter [K02002]
- OLD84_12830: ATP-binding cassette domain-containing protein [K02006]
- modB (OLD84_02460): molybdate transport system permease protein [K02018]
- pstB (OLD84_18260): phosphate transport system ATP-binding protein [K02036; EC 7.3.2.1]
- pstC (OLD84_18250): phosphate transport system permease protein [K02037]
- pstA (OLD84_18255): phosphate transport system permease protein [K02038]
- phnC (OLD84_03450): phosphonate transport system ATP-binding protein [K02041; EC 7.3.2.2]
- phnE (OLD84_03440): phosphonate transport system permease protein [K02042]
- phnE (OLD84_03445): phosphonate transport system permease protein [K02042]
- OLD84_12645: MetQ/NlpA family ABC transporter substrate-binding protein [K02073]
- OLD84_02570: osmoprotectant ABC transporter substrate-binding protein [K05845]
- OLD84_02575: ABC transporter permease [K05846]
- OLD84_09320: BMP family protein [K07335]
- ftsX (OLD84_13230): cell division transport system permease protein [K09811]
- ftsE (OLD84_13235): cell division transport system ATP-binding protein [K09812]
- OLD84_00115: zinc ABC transporter substrate-binding protein [K09815]
- OLD84_00135: metal-binding protein ZinT [K09815]
- OLD84_12700: metal ABC transporter ATP-binding protein [K09817; EC 7.2.2.20]
- OLD84_05990: amino acid ABC transporter permease [K10037]
- ugpC (OLD84_06965): multiple sugar transport system ATP-binding protein [K10112; EC 7.5.2.-]
- OLD84_18395: ABC transporter permease [K10440]
- chvE (OLD84_16285): putative multiple sugar transport system substrate-binding protein [K10546]
- gguB (OLD84_16275): putative multiple sugar transport system permease protein [K10547]
- gguA (OLD84_16280): putative multiple sugar transport system ATP-binding protein [K10548; EC 7.5.2.-]
- OLD84_02780: metal ABC transporter permease [K11708]
- OLD84_17035: ABC transporter permease [K16201]
- OLD84_01535: energy-coupling factor ABC transporter ATP-binding protein [K16787; EC 7.-.-.-]
- OLD84_16255: sugar ABC transporter permease [K17235]
- OLD84_16480: carbohydrate ABC transporter permease [K17320]
- abc-f (OLD84_02870): macrolide transport system ATP-binding/permease protein [K18231]
- OLD84_08260: ABC transporter ATP-binding protein/permease [K18889]

This pathway is ABC transporters - Virgibacillus natechei.
KEGG pathway vnt02010
Class: Environmental Information Processing > Membrane transport

The ATP-binding cassette (ABC) transporters form one of the largest known protein families, and are widespread in bacteria, archaea, and eukaryotes. They couple ATP hydrolysis to active transport of a wide variety of substrates such as ions, sugars, lipids, sterols, peptides, proteins, and drugs. The structure of a prokaryotic ABC transporter usually consists of three components; typically two integral membrane proteins each having six transmembrane segments, two peripheral proteins that bind and hydrolyze ATP, and a periplasmic (or lipoprotein) substrate-binding protein. Many of the genes for the three components form operons as in fact observed in many bacterial and archaeal genomes. On the other hand, in a typical eukaryotic ABC transporter, the membrane spanning protein and the ATP-binding protein are fused, forming a multi-domain protein with the membrane-spanning domain (MSD) and the nucleotide-binding domain (NBD).
